Organism: Rattus norvegicus

Ligands in cell-cell communication lists:
- Adam17 (Disintegrin and metalloproteinase domain-containing protein 17): listed by ConnectomeDB2025; inferred from the human pair; PMID 28794434
- Grn (Progranulin): listed by ConnectomeDB2025; inferred from the human pair; PMID 21393509
- Lta (Lymphotoxin-alpha): listed by ConnectomeDB2025; inferred from the human pair; PMID 8387891
- Ltb: listed by ConnectomeDB2025; inferred from the human pair; PMID 7995952
- Pglyrp1 (Peptidoglycan recognition protein 1): listed by ConnectomeDB2025; inferred from the human pair; PMID 34163464
- Tnf (Tumor necrosis factor): listed by ConnectomeDB2025; inferred from the human pair; PMID 12887920, 17195449, 19084540, 33495441, 7852363
- Tnfsf13: listed by ConnectomeDB2025; inferred from the human pair; PMID 10706119

Receptor: Tnfrsf1a
Protein name: Tumor necrosis factor receptor superfamily member 1A